Organism: Aegilops tauschii
Source: MapMan bin assignment (PLAZA 5.0)

Genes assigned to this bin (1):
- AET2Gv20357300

MapMan bin: RNA processing > pre-mRNA splicing > U1/U2/U4/U5-associated Sm accessory ribonucleoprotein complex > component Sm-G
Identifier: 16.2.2.7
Parent bin: RNA processing > pre-mRNA splicing > U1/U2/U4/U5-associated Sm accessory ribonucleoprotein complex
